MapMan bin: Lipid metabolism > glycerolipid biosynthesis > phosphatidate > endoplasmic reticulum phosphatidate biosynthesis > glycerol-3-phosphate acyltransferase (GPAT4-8)
Species: Malus domestica
Database: MapMan bin assignment (PLAZA 5.0)
Identifier: 5.2.1.2.2
Parent bin: Lipid metabolism > glycerolipid biosynthesis > phosphatidate > endoplasmic reticulum phosphatidate biosynthesis

Genes assigned to this bin (7):
- MD01G1136800
- MD07G1136200
- MD07G1201800
- MD09G1043100
- MD13G1082600
- MD16G1081700
- MD17G1044600
